Purine nucleoside salvage in Paenibacillus typhae

Class: Purine metabolism. Proteins placed by automatic annotation (unreviewed entries).

Member: purine-nucleoside phosphorylase (EC 2.4.2.1). Genes: SAMN05216192_15517 (A0A1G9EU70)
  a purine 2'-deoxy-D-ribonucleoside + phosphate = a purine nucleobase + 2-deoxy-alpha-D-ribose 1-phosphate [RHEA:36431]
